Organism: Lobosporangium transversale. Proteins placed by automatic annotation (unreviewed entries).

Member: tRNA carboxymethyluridine synthase (EC 2.3.1.311). Genes: BCR41DRAFT_330482 (A0A1Y2H355)
  uridine(34) in tRNA + acetyl-CoA + S-adenosyl-L-methionine + H2O = 5-(carboxymethyl)uridine(34) in tRNA + 5'-deoxyadenosine + L-methionine + CoA + 2 H(+) [RHEA:61020]
Other members. Genes: NCS2 (BCR41DRAFT_427076, A0A1Y2G1X0), BCR41DRAFT_324674 (A0A1Y2GHV8), URM1 (BCR41DRAFT_355490, A0A1Y2GK15), BCR41DRAFT_352887 (A0A1Y2GN75), UBA4 (BCR41DRAFT_350901, A0A1Y2GS97), BCR41DRAFT_384536 (A0A1Y2GVY7), BCR41DRAFT_347164 (A0A1Y2GYU1), NCS6 (BCR41DRAFT_331616, A0A1Y2H057), BCR41DRAFT_300259 (A0A1Y2H392)

Pathway: 5-methoxycarbonylmethyl-2-thiouridine-tRNA biosynthesis (trna modification) in Lobosporangium transversale.
